A KEGG organism pathway
Organism: Vitreoscilla stercoraria (Prokaryotes > Bacteria > Betaproteobacteria > Vitreoscilla)
Derived from the reference map by orthology, which does not show that the pathway is active here.

## Reactions
  L-Tyrosine <=> 3-(4-Hydroxyphenyl)pyruvate. L-Tyrosine + 2-Oxoglutarate <=> 3-(4-Hydroxyphenyl)pyruvate + L-Glutamate (R00734, EC 2.6.1.57, 2.6.1.9). Catalysed by histidinol-phosphate aminotransferase: hisC (LVJ81_04070), hisC (LVJ81_11455); aromatic-amino-acid transaminase: LVJ81_02785.
  Prephenate => 3-(4-Hydroxyphenyl)pyruvate. Prephenate + NAD+ <=> 3-(4-Hydroxyphenyl)pyruvate + CO2 + NADH + H+ (R01728, EC 1.3.1.12). Catalysed by prephenate dehydrogenase: LVJ81_04160.

This pathway is Novobiocin biosynthesis - Vitreoscilla stercoraria.
KEGG pathway vst00401
Class: Metabolism > Biosynthesis of other secondary metabolites
